A KEGG organism pathway
Organism: Bacillus safensis (Prokaryotes > Bacteria > Bacilli > Bacillus)
Genes are placed on KEGG's reference pathway by orthology. The organism may not use every step.

## Interactions and regulation (reference wiring, genes placed by orthology)
- BSL056_15240 [luxS] is linked to R-THMF (relation type not given).
- BSL056_16020 [comX] is linked to BSL056_16015 [comP] via ComX pheromone.
- BSL056_16015 [comP] activates BSL056_16010 [comA] by phosphorylation.
- BSL056_16010 [comA] induces expression of BSL056_01920 [srfAA], BSL056_01925 [srfAB], BSL056_01930 [srfAC] and BSL056_01945 [srfATE].
- BSL056_13400 [rapC] inhibits BSL056_16010 [comA].
- BSL056_09465 [rapK]/BSL056_19720 [rapK] inhibits BSL056_16010 [comA].
- BSL056_05965 [rapH]/BSL056_12720 [rapH] inhibits BSL056_16010 [comA] and BSL056_17725 [degU].
- BSL056_05965 [rapH]/BSL056_12720 [rapH] inhibits BSL056_18440 [spo0F] by dephosphorylation.
- BSL056_18440 [spo0F] activates BSL056_11960 [spo0A] by phosphorylation.
- BSL056_06370 [rapA]/BSL056_11670 [rapA] inhibits BSL056_18440 [spo0F] by dephosphorylation.
- BSL056_13330 [spo0B] activates BSL056_11960 [spo0A] by phosphorylation.
- BSL056_17525 [nisR] induces expression of BSL056_17525 [nisR].

## Genes
- BSL056_00660: preprotein translocase subunit SecE [K03073]
- BSL056_00840: preprotein translocase subunit SecY [K03076]
- BSL056_01900: ABC transporter ATP-binding protein [K02055]
- BSL056_01905: sugar ABC transporter ATP-binding protein [K02052]
- BSL056_01910: ABC transporter permease [K02054]
- BSL056_01915: ABC transporter permease [K02053]
- BSL056_01920: non-ribosomal peptide synthetase [K15654]
- BSL056_01925: non-ribosomal peptide synthetase [K15655]
- BSL056_01930: non-ribosomal peptide synthetase [K15656]
- BSL056_01945: thioesterase [K15657]
- BSL056_03655: GTP cyclohydrolase [K01497; EC 3.5.4.25]
- BSL056_03660: serine/threonine protein kinase [K20333]
- BSL056_03665: wd domain protein [K20332]
- BSL056_03675: riboflavin biosynthesis protein RibD [K11752; EC 3.5.4.26, 1.1.1.193]
- BSL056_04115: transcriptional regulator [K20480]
- BSL056_04240: peptide ABC transporter ATP-binding protein [K02031]
- BSL056_04250: ABC transporter substrate-binding protein [K02035]
- BSL056_04255: peptide ABC transporter permease [K02033]
- BSL056_04260: peptide ABC transporter permease [K02034]
- BSL056_05135: long-chain fatty acid--CoA ligase [K01897; EC 6.2.1.3]
- BSL056_05185: competence protein [K02250]
- BSL056_05600: peptide ABC transporter ATP-binding protein [K02031]
- BSL056_05605: dipeptide/oligopeptide/nickel ABC transporter ATP-binding protein [K02032]
- BSL056_05610: peptide-binding protein [K02035]
- BSL056_05615: diguanylate cyclase [K02033]
- BSL056_05620: peptide ABC transporter permease [K02034]
- BSL056_05635: ABC transporter substrate-binding protein [K15580]
- BSL056_05640: peptide ABC transporter permease [K15581]
- BSL056_05645: diguanylate cyclase [K15582]
- BSL056_05650: peptide ABC transporter ATP-binding protein [K15583]
- BSL056_05655: peptide ABC transporter ATP-binding protein [K10823]
- BSL056_05965: aspartate phosphatase [K06366; EC 3.1.-.-]
- BSL056_06370: aspartate phosphatase [K06359; EC 3.1.-.-]
- BSL056_07765: signal recognition particle-docking protein FtsY [K03110]
- BSL056_07775: signal recognition particle protein [K03106; EC 3.6.5.4]
- BSL056_08445: RNA chaperone Hfq [K03666]
- BSL056_09465: aspartate phosphatase [K06369; EC 3.1.-.-]
- BSL056_09540: peptidase [K01318; EC 3.4.21.19]
- BSL056_10015: hypothetical protein [K09936]
- BSL056_10025: hypothetical protein [K09936]
- BSL056_11180: anthranilate synthase component I [K01657; EC 4.1.3.27]
- BSL056_11670: aspartate phosphatase [K06359; EC 3.1.-.-]
- BSL056_11835: OxaA precursor [K03217]
- BSL056_11960: sporulation transcription factor Spo0A [K07699]
- BSL056_12720: aspartate phosphatase [K06366; EC 3.1.-.-]
- BSL056_13200: protein translocase subunit SecDF [K12257]
- BSL056_13225: preprotein translocase subunit YajC [K03210]
- BSL056_13330: sporulation protein [K06375; EC 2.7.-.-]
- BSL056_13400: aspartate phosphatase [K06361; EC 3.1.-.-]
- BSL056_14280: long-chain fatty acid--CoA ligase [K01897; EC 6.2.1.3]
- BSL056_15240: S-ribosylhomocysteine lyase [K07173; EC 4.4.1.21]
- BSL056_16010: DNA-binding response regulator [K07691]
- BSL056_16015: histidine kinase [K07680; EC 2.7.13.3]
- BSL056_16020: hypothetical protein [K02253]
- BSL056_16025: quorum-sensing protein [K02251]
- BSL056_16945: preprotein translocase subunit SecG [K03075]
- BSL056_17525: DNA-binding response regulator [K20488]
- BSL056_17625: preprotein translocase subunit SecA [K03070; EC 7.4.2.8]
- BSL056_17725: DNA-binding response regulator [K07692]
- BSL056_18440: two-component system response regulator [K02490]
- BSL056_19170: pectate lyase [K01728; EC 4.2.2.2]
- BSL056_19260: GTP cyclohydrolase [K01497; EC 3.5.4.25]
- BSL056_19265: riboflavin biosynthesis protein RibD [K11752; EC 3.5.4.26, 1.1.1.193]
- BSL056_19720: aspartate phosphatase [K06369; EC 3.1.-.-]
- BSL056_20295: OxaA precursor [K03217]

## Compounds on the reference map, across all species
Oxygen; Orthophosphate; Sulfate; Succinate semialdehyde; 4-Aminobutanoate; L-Noradrenaline; L-Adrenaline; L-Fucose; N-Butyryl-L-homoserine lactone; N-(3-Oxooctanoyl)homoserine lactone; N-Heptanoylhomoserine lactone; N-(3-Hydroxy-7-cis-tetradecenoyl)homoserine lactone; 2-Heptyl-3-hydroxy-quinolone; AI-2; 3',5'-Cyclic diGMP; CAI-1; N-Acyl-L-homoserine lactone; cis-11-Methyl-2-dodecenoic acid; 2-Heptyl-4(1H)-quinolone; N-(4-Coumaroyl)-L-homoserine lactone; (4S)-4-Hydroxy-5-phosphooxypentane-2,3-dione; N-(3-Hydroxybutanoyl)-L-homoserine lactone; N-Hexanoyl-L-homoserine lactone; N-(3-Oxohexanoyl)-L-homoserine lactone; N-Octanoyl-L-homoserine lactone; N-3-Hydroxyoctanoyl-L-homoserine lactone; N-3-Oxo-dodecanoyl-L-homoserine lactone; cis-2-Dodecenoic acid; AIP-1; CSP; CSP; Blp; SHP2; SHP3; cCF10; iCF10; cAD1; iAD1; ComX pheromone; PhrA pentapeptide; PhrC pentapeptide; PhrE pentapeptide; PhrF pentapeptide; PhrG pentapeptide; PhrH pentapeptide; PhrK pentapeptide; NprX peptide; PapR peptide; AIP-2; AIP-3; AIP-4; AgrD peptide; AgrD1 peptide; GBAP; R-THMF

The pathway described above: Quorum sensing - Bacillus safensis
KEGG pathway bsaf02024
Class: Cellular Processes > Cellular community - prokaryotes

Quorum sensing (QS) is a regulatory system that allows bacteria to share information about cell density and adjust gene expression accordingly. All QS bacteria produce and release chemical signal molecules called autoinducers (AIs) that increase in concentration as a function of cell density. The most commonly studied AIs belong to one of the following three categories: acylated homoserine lactones, also referred to as AI-1, used by Gram-negative bacteria; peptide signals, used by Gram-positive bacteria; and AI-2, used by both Gram-negative and Gram-positive bacteria. QS can be divided into at least 4 steps: production of AIs by the bacterial cell; release of AIs, either actively or passively, into the surrounding environment; recognition of AIs by specific receptors; and leading to changes in gene regulation once they exceed a threshold concentration. The processes controlled by QS include virulence, competence, conjugation, antibiotic production, motility, sporulation, and biofilm formation.

## Related pathways
- Flagellar assembly
